Organism: Citrus sinensis
Source: SweetorangeCyc enzyme list, placed on PMN pathways by enzyme name (computationally predicted pathway/genome database)

Reaction steps:
1. GTP + 2 hydroxyl radical => 8-oxo-GTP + H2O (spontaneous)
2. 8-oxo-GTP + H2O => H+ + 8-oxo-GMP + diphosphate (EC 3.6.1.55)
   no enzyme is linked to this step in the database
3. dGTP + 2 hydroxyl radical => 8-oxo-dGTP + H2O (spontaneous)
4. 8-oxo-dGTP + H2O => H+ + 8-oxo-dGMP + diphosphate (EC 3.6.1.55)
   enzyme: 8-oxo-dGTP diphosphatase, encoded by ORANGE1.1G025400M.G

Genes (1): ORANGE1.1G025400M.G

The pathway described above is: oxidized GTP and dGTP detoxification

Identifier: PWY-6502
Synonyms: oxidized GTP and dGTP detoxification I; oxidized guanosine triphosphate and deoxyguanosine triphosphate detoxification I; 8-oxo-7,8-dihydro-guanosine-triphosphate and 8-oxo-7,8-dihydro-deoxyguanosine-triphosphate I
Pathway class: Metabolic Clusters; 8-oxo-GTP and 8-oxo-dGTP Detoxification
Evidence in the reference record: experimental

Summary (from the reference record of this pathway):
General background Maintenance of genomic and transcriptomic integrity is a vital goal of all organisms. Cells are often subjected to reactive oxygen species (ROS), such as hydroxyl radical, that can arise from due to oxidative stress, ionizing radiation, and certain aspects of normal cellular metabolism. These ROS can modify nucletide bases and cause problems during DNA replication and RNA transcription. This damage can occur on free nucleotides or in the context of DNA or RNA macromolecules. Organisms have evolved several strategies for trying to combat the damage that can be caused by oxidative stress, including this pathway that is involved in eliminating a source of potentially mutagenic nucleotides before they can be used for DNA replication or mRNA transcription. Oxidation of the free GTP and dGTP can occur spontaneously in cells when a hydroxyl radical attacks the C8 position of the purine base guanine [PMID 16863995]. If the 8-oxo-7,8-dihydro-2'-dGTP is incorporated into DNA, it can mispair with a C or an A and lead to G:C ->T:A or A:T -> C:G transversions respectively, although the A:T to C:G transversion seems to be more common in vivo ([PMID 1309939]). Similarly, an 8-oxo-7,8-dihydro-2'-GTP can be incorrectly incorporated opposite an adenosine residue during RNA transcription [PMID 17804481]. To prevent these errors, a Nudix hydrolase acts to remove a pyrophophate group from the oxidized nucelotides, thus, rendering them incompetent for incorporation into DNA or RNA. It is important to note that there is evidence from humans that 8-oxo-7,8-dihydro-2'-dGMP cannot be re-phosphorylated by the guanylate kinase enzyme [PMID 7819228]. Oxidized (d)GTP appears to be a potentially major source of genetic lesions. Both mutant E.coli and eukaryotes show marked increases in DNA and RNA errors when this pathway is blocked. And the errors caused by the failure of this pathway may be linked to cancer and other DNA-damage related diseases [PMID 1309939, 17804481]. About this pathway The ROS-induced steps shown in this pathway occur spontaneously. The subsequent de-toxification of the damaged free nucleotides is carried out by the members of the Nudix family of hydrolases. MutT from E.coli was the first characterized protein shown to have this protective pyrophosphatase activity [PMID 9311918]. Homologs of this protein have been functionally characterized in species as distantly related as humans [PMID 1332067], the yeast S. cerevisiae [PMID 15475388], and Arabidopsis plants [PMID 15878881, 17804481] suggesting that this is a widely conserved pathway for preventing genomic and transcriptomic errors in the presence of ROS. In humans, 8-oxo-dGMP is further degraded to 8-oxo-deoxyguanosine which can exit through the cell membrane, and end up in the urine where it is used as a diagnostic measurement of oxidative stress [PMID 7819228]. It is unclear what downstream steps are used to remove or recycle 8-oxo-GMP or 8-oxo-dGMP in other organisms.
